MapMan bin: Chromatin organisation > histone chaperone activities > HIRA histone chaperone complex > component UBN
Species: Allium sativum
Database: MapMan bin assignment (PLAZA 5.0)
Identifier: 12.2.3.2
Parent bin: Chromatin organisation > histone chaperone activities > HIRA histone chaperone complex

Genes assigned to this bin (2):
- Asa2G06312
- Asa2G02993
